Isopentenyl diphosphate biosynthesis via DXP pathway in Pseudomonas tritici

Class: Isoprenoid biosynthesis. Proteins placed by automatic annotation (unreviewed entries).

Sub-pathway: isopentenyl diphosphate from 1-deoxy-D-xylulose 5-phosphate
Step 1 of 6: 1-deoxy-D-xylulose-5-phosphate reductoisomerase (EC 1.1.1.267). Genes: ispC (HU722_0007440, A0A8I0D1B1)
  2-C-methyl-D-erythritol 4-phosphate + NADP(+) = 1-deoxy-D-xylulose 5-phosphate + NADPH + H(+) [RHEA:13717]
Step 2 of 6: 2-C-methyl-D-erythritol 4-phosphate cytidylyltransferase (EC 2.7.7.60). Genes: ispD (HU722_0007520, A0A8I0D1Z9)
  2-C-methyl-D-erythritol 4-phosphate + CTP + H(+) = 4-CDP-2-C-methyl-D-erythritol + diphosphate [RHEA:13429]
Step 3 of 6: 4-(cytidine 5'-diphospho)-2-C-methyl-D-erythritol kinase (EC 2.7.1.148). Genes: ispE (HU722_0004860, A0A8I0D152)
  4-CDP-2-C-methyl-D-erythritol + ATP = 4-CDP-2-C-methyl-D-erythritol 2-phosphate + ADP + H(+) [RHEA:18437]
Step 4 of 6: 2-C-methyl-D-erythritol 2,4-cyclodiphosphate synthase (EC 4.6.1.12). Genes: ispF (HU722_0007540, A0A8H9Z1G7)
  4-CDP-2-C-methyl-D-erythritol 2-phosphate = 2-C-methyl-D-erythritol 2,4-cyclic diphosphate + CMP [RHEA:23864]
Step 5 of 6: (E)-4-hydroxy-3-methylbut-2-enyl-diphosphate synthase (flavodoxin) (EC 1.17.7.3). Genes: ispG (HU722_0024145, A0A8I0D1E2)
  (2E)-4-hydroxy-3-methylbut-2-enyl diphosphate + oxidized [flavodoxin] + H2O + 2 H(+) = 2-C-methyl-D-erythritol 2,4-cyclic diphosphate + reduced [flavodoxin] [RHEA:43604]
Step 6 of 6: 4-hydroxy-3-methylbut-2-enyl diphosphate reductase (EC 1.17.7.4). Genes: ispH (HU722_0005055, A0A8H9Z3B5)
  isopentenyl diphosphate + 2 oxidized [2Fe-2S]-[ferredoxin] + H2O = (2E)-4-hydroxy-3-methylbut-2-enyl diphosphate + 2 reduced [2Fe-2S]-[ferredoxin] + 2 H(+) [RHEA:24488]
  dimethylallyl diphosphate + 2 oxidized [2Fe-2S]-[ferredoxin] + H2O = (2E)-4-hydroxy-3-methylbut-2-enyl diphosphate + 2 reduced [2Fe-2S]-[ferredoxin] + 2 H(+) [RHEA:24825]
